# Olfactory transduction - Phocoena sinus (vaquita)
KEGG pathway psiu04740
Organism: Phocoena sinus (vaquita) (Eukaryotes > Animals > Mammals > Artiodactyla)
Derived from the reference map by orthology, which does not show that the pathway is active here.
Class: Organismal Systems > Sensory system

Within the compact cilia of the olfactory receptor neurons (ORNs) a cascade of enzymatic activity transduces the binding of an odorant molecule to a receptor into an electrical signal that can be transmitted to the brain. Odorant molecules bind to a receptor protein (R) coupled to an olfactory specific Gs-protein (G) and activate a type III adenylyl cyclase (AC), increasing intracellular cAMP levels. cAMP targets an olfactory-specific cyclic-nucleotide gated ion channel (CNG), allowing cations, particularly Na and Ca, to flow down their electrochemical gradients into the cell, depolarizing the ORN. Furthermore, the Ca entering the cell is able to activate a Ca-activated Cl channel, which would allow Cl to flow out of the cell, thus further increasing the depolarization. Elevated intracellular Ca causes adaptation by at least two different molecular steps: inhibition of the activity of adenylyl cyclase via CAMKII-dependent phosphorylation and down-regulation of the affinity of the CNG channel to cAMP.

Interactions and regulation (reference wiring, genes placed by orthology)
- Key: -> activation, -| inhibition, => induced expression, =| repressed expression, --- binding, -+- dissociation, ..> indirect effect, -/- lost interaction, ... state change.
- 116757582 [OLFR] group (116757582 [OLFR], 116758255 [OLFR], 116758333 [OLFR], 116758392 [OLFR]) -> GNAL group (GNAL, GNB1, GNG7, GNG13)
- GNAL group -> ADCY3
- ADCY3 -> 3',5'-Cyclic AMP
- 3',5'-Cyclic AMP -> CNGA2/CNGA4/CNGB1
- Calcium cation -> ANO2
- Calcium cation -> NCALD (binding/association)
- NCALD -> GUCY2D
- GUCY2D -> 3',5'-Cyclic GMP
- 3',5'-Cyclic GMP -> PRKG1/PRKG2; CNGA3
- GRK3/GRK2 -| 116757582 [OLFR] group (phosphorylation)
- 3',5'-Cyclic AMP -> PRKACA/PRKACB
- PRKACA/PRKACB -| 116757582 [OLFR] group (phosphorylation)
- ARRB2/ARRB1 -| 116757582 [OLFR] group (phosphorylation)
- RGS2 -| ADCY3
- 3',5'-Cyclic GMP -> PDE2A
- Calcium cation -> CALM3 group (CALM3, CALML4, CALM1, CALM2, 116749119 [CALM], 116749952 [CALM], 116762110 [CALM]) (binding/association)
- CALM3 group -| CNGA2/CNGA4/CNGB1
- CALM3 group -> CAMK2G group (CAMK2G, CAMK2A, CAMK2D, CAMK2B); PDE1A/PDE1C/PDE1B
- CAMK2G group -| ADCY3 (phosphorylation)

Genes
- GRK3 (116738732): LOW QUALITY PROTEIN: beta-adrenergic receptor kinase 2 [K00910; EC 2.7.11.15]
- GRK2 (116757833): beta-adrenergic receptor kinase 1 isoform X1 [K00910; EC 2.7.11.15]
- CALM3 (116744236): calmodulin-3 [K02183]
- CALML4 (116748386): LOW QUALITY PROTEIN: calmodulin-like protein 4 [K02183]
- CALM1 (116748713): calmodulin-1 isoform X1 [K02183]
- 116749119: calmodulin-like [K02183]
- 116749952: calmodulin-like protein 3 [K02183]
- 116762110: calmodulin-1-like [K02183]
- CALM2 (116764310): calmodulin-2 [K02183]
- 116757582: LOW QUALITY PROTEIN: olfactory receptor 52W1 [K04257]
- 116758255: olfactory receptor 51E2 [K04257]
- 116758333: LOW QUALITY PROTEIN: olfactory receptor 52E5-like [K04257]
- 116758392: LOW QUALITY PROTEIN: olfactory receptor 9I1-like [K04257]
- PRKACA (116751566): cAMP-dependent protein kinase catalytic subunit alpha [K04345; EC 2.7.11.11]
- PRKACB (116754197): cAMP-dependent protein kinase catalytic subunit beta isoform X1 [K04345; EC 2.7.11.11]
- ARRB2 (116746086): beta-arrestin-2 isoform X1 [K04439]
- ARRB1 (116757726): beta-arrestin-1 isoform X1 [K04439]
- CAMK2G (116741278): calcium/calmodulin-dependent protein kinase type II subunit gamma isoform X1 [K04515; EC 2.7.11.17]
- CAMK2A (116751381): calcium/calmodulin-dependent protein kinase type II subunit alpha isoform X1 [K04515; EC 2.7.11.17]
- CAMK2D (116754119): calcium/calmodulin-dependent protein kinase type II subunit delta isoform X1 [K04515; EC 2.7.11.17]
- CAMK2B (116759635): calcium/calmodulin-dependent protein kinase type II subunit beta [K04515; EC 2.7.11.17]
- GNB1 (116764574): guanine nucleotide-binding protein G(I)/G(S)/G(T) subunit beta-1 [K04536]
- GNG7 (116752047): guanine nucleotide-binding protein G(I)/G(S)/G(O) subunit gamma-7 [K04543]
- GNG13 (116740969): guanine nucleotide-binding protein G(I)/G(S)/G(O) subunit gamma-13 [K04547]
- GNAL (116765114): guanine nucleotide-binding protein G(olf) subunit alpha [K04633]
- CNGA2 (116747549): LOW QUALITY PROTEIN: cyclic nucleotide-gated olfactory channel [K04949]
- CNGA3 (116764691): cyclic nucleotide-gated cation channel alpha-3 isoform X1 [K04950]
- CNGA4 (116757580): LOW QUALITY PROTEIN: cyclic nucleotide-gated cation channel alpha-4 [K04951]
- CNGB1 (116743966): cyclic nucleotide-gated cation channel beta-1 [K04952]
- SLC8A2 (116744196): sodium/calcium exchanger 2 isoform X1 [K05849]
- SLC8A3 (116749836): sodium/calcium exchanger 3 isoform X1 [K05849]
- SLC8A1 (116763940): sodium/calcium exchanger 1 isoform X1 [K05849]
- PRKG1 (116741389): cGMP-dependent protein kinase 1 isoform X1 [K07376; EC 2.7.11.12]
- ADCY3 (116764233): adenylate cyclase type 3 isoform X1 [K08043; EC 4.6.1.1]
- GUCY2D (116746475): retinal guanylyl cyclase 1 [K12321; EC 4.6.1.2]
- SLC24A4 (116747620): solute carrier family 24 (sodium/potassium/calcium exchanger), member 4 [K13752]
- PDE1A (116756887): calcium/calmodulin-dependent 3',5'-cyclic nucleotide phosphodiesterase 1A [K13755; EC 3.1.4.17]
- PDE1C (116759526): calcium/calmodulin-dependent 3',5'-cyclic nucleotide phosphodiesterase 1C isoform X1 [K13755; EC 3.1.4.17]
- PDE1B (116759999): calcium/calmodulin-dependent 3',5'-cyclic nucleotide phosphodiesterase 1B isoform X1 [K13755; EC 3.1.4.17]
- RGS2 (116750956): regulator of G-protein signaling 2 [K18154]
- PDE2A (116758120): cGMP-dependent 3',5'-cyclic phosphodiesterase isoform X1 [K18283; EC 3.1.4.17]
- PRKG2 (116754313): cGMP-dependent protein kinase 2 isoform X1 [K19477; EC 2.7.11.12]
- ANO2 (116761243): anoctamin-2 [K19497]
- NCALD (116742662): neurocalcin delta [K19695]
